A KEGG organism pathway
Organism: Anaerohalosphaera lusitana (Prokaryotes > Bacteria > Planctomycetota > Anaerohalosphaera)
Genes are placed on KEGG's reference pathway by orthology. The organism may not use every step.

[Genes]
  STSP2_00031: flagellar hook-basal body protein FliE [K02408]
  fliF (STSP2_00032): Flagellar M-ring protein [K02409]
  fliG (STSP2_00033): Flagellar motor switch protein FliG [K02410]
  STSP2_00034: flagellar assembly protein H [K02411]
  yscN (STSP2_00035): putative ATP synthase YscN [K02412; EC 7.4.2.8]
  STSP2_00036: flagellar export protein FliJ [K02413]
  STSP2_00068: flagellar basal body-associated protein FliL [K02415]
  STSP2_00069: flagellar motor switch protein FliM [K02416]
  fliN (STSP2_00070): Flagellar motor switch protein FliN [K02417]
  STSP2_00041: flagellar biosynthetic protein FliO [K02418]
  fliP (STSP2_00042): Flagellar biosynthetic protein FliP precursor [K02419]
  fliQ (STSP2_00043): Flagellar biosynthetic protein FliQ [K02420]
  STSP2_00044: flagellar biosynthesis protein FliR [K02421]
  STSP2_00047: type III secretion system protein [K02400]
  flhA (STSP2_00071): Flagellar biosynthesis protein FlhA [K02400]
  flhB (STSP2_00045): Flagellar biosynthetic protein FlhB [K02401]
  STSP2_00058: flagellar basal body P-ring biosynthesis protein FlgA [K02386]
  STSP2_00029: flagellar basal body rod protein FlgB [K02387]
  flgC (STSP2_00030): Putative proximal rod protein [K02388]
  flgD (STSP2_00063): Basal-body rod modification protein FlgD [K02389]
  flgE (STSP2_00062): Flagellar hook protein FlgE [K02390]
  flgG_2 (STSP2_00060): Distal rod protein [K02391]
  flgG_1 (STSP2_00059): Distal rod protein [K02392]
  flgH (STSP2_00057): Basal body L-ring protein [K02393]
  flgI_1 (STSP2_00056): Basal body P-ring protein [K02394]
  STSP2_00055: flagellar rod assembly protein/muramidase FlgJ [K02395]
  flgK (STSP2_00053): Flagellar hook-associated protein 1 [K02396]
  STSP2_00052: flagellar hook-associated protein FlgL [K02397]
  flaA (STSP2_00023): Flagellin [K02406]
  fliC (STSP2_00096): Phase 1-I flagellin [K02406]
  fliD (STSP2_00048): Flagellar cap protein [K02407]
  fliS (STSP2_00022): Flagellar protein FliS [K02422]
  pomA (STSP2_00038): Chemotaxis protein PomA [K02556]
  STSP2_00039: flagellar motor protein MotB [K02557]
  STSP2_00040: flagellar motor protein MotS [K02557]
  sigA (STSP2_01711): Sigma-A [K03086]
  rpoN1 (STSP2_00566): RNA polymerase sigma-54 factor 1 [K03092]
  sigD (STSP2_00073): Sigma-28 [K02405]
  fliA_1 (STSP2_01571): Sigma-F factor [K02405]
  fliA_2 (STSP2_02164): Sigma-F factor [K02405]

Name of this pathway: Flagellar assembly - Anaerohalosphaera lusitana
KEGG pathway alus02040
Class: Cellular Processes > Cell motility
